Nitrogen metabolism - Photorhabdus akhurstii
KEGG pathway pakh00910
Organism: Photorhabdus akhurstii (Prokaryotes > Bacteria > Enterobacteria > Photorhabdus)
Projected from a reference pathway through KEGG orthologs, so not all of it need apply to this organism.
Class: Metabolism > Energy metabolism

Reactions
Ammonia => L-Glutamine. ATP + L-Glutamate + Ammonia <=> ADP + Orthophosphate + L-Glutamine (R00253, EC 6.3.1.2). Catalysed by glutamine synthetase: B0X70_01015.
L-Glutamate <=> Ammonia. L-Glutamate + NADP+ + H2O <=> 2-Oxoglutarate + Ammonia + NADPH + H+ (R00248, EC 1.4.1.13, 1.4.1.4). Catalysed by glutamate dehydrogenase (NADP+): B0X70_00600; glutamate synthase (NADPH) large chain: B0X70_20480; glutamate synthase (NADPH) small chain: B0X70_20485.
L-Glutamine => L-Glutamate. 2 L-Glutamate + NADP+ <=> L-Glutamine + 2-Oxoglutarate + NADPH + H+ (R00114, EC 1.4.1.13). Catalysed by glutamate synthase (NADPH) large chain: B0X70_20480; glutamate synthase (NADPH) small chain: B0X70_20485.
CO2 => HCO3-. HCO3- + H+ <=> CO2 + H2O (R10092, EC 4.2.1.1). Catalysed by carbonic anhydrase: B0X70_00540, B0X70_04690, B0X70_11510.
HCO3- + Cyanate => Carbamate. Cyanate + H+ + HCO3- <=> CO2 + Carbamate (R03546, EC 4.2.1.104). Catalysed by cyanate lyase: B0X70_00545.
Formamide => Ammonia + Formate. Formamide + H2O <=> Formate + Ammonia (R00524, EC 3.5.1.49). Catalysed by formamidase: amiF (B0X70_16620).
Nitrile => Ammonia. Nitrile + 2 H2O <=> Carboxylate + Ammonia (R00540, EC 3.5.5.1). Catalysed by nitrilase: B0X70_06225, B0X70_11505, B0X70_12325.
